A KEGG organism pathway
Organism: Poecilia reticulata (guppy) (Eukaryotes > Animals > Fishes > other Teleostei)
Derived from the reference map by orthology, which does not show that the pathway is active here.

## Reactions
  1-Methylxanthine => 1-Methyluric acid. 1-Methylxanthine + H2O + Oxygen <=> 1-Methyluric acid + Hydrogen peroxide (R07942, EC 1.17.3.2). Catalysed by xanthine dehydrogenase/oxidase: xdh (103481416).
  1,3,7-Trimethyluric acid => 3,6,8-Trimethylallantoin. 1,3,7-Trimethyluric acid + Oxygen + 2 H2O <=> 3,6,8-Trimethylallantoin + CO2 + Hydrogen peroxide (R07981, EC 1.7.3.3). Catalysed by urate oxidase: uox (103464157).
  1,7-Dimethylxanthine <=> 5-Acetylamino-6-formylamino-3-methyluracil (R07940, EC 2.3.1.5). Catalysed by arylamine N-acetyltransferase: 103462640, 103462641.
  1,7-Dimethylxanthine => 1,7-Dimethyluric acid. 1,7-Dimethylxanthine + Oxygen + H2O <=> 1,7-Dimethyluric acid + Hydrogen peroxide (R07977, EC 1.17.3.2). Catalysed by xanthine dehydrogenase/oxidase: xdh.
  Theobromine => 3,7-Dimethyluric acid. Theobromine + H2O + Oxygen <=> 3,7-Dimethyluric acid + Hydrogen peroxide (R07978, EC 1.17.3.2). Catalysed by xanthine dehydrogenase/oxidase: xdh.
  7-Methylxanthine => 7-Methyluric acid. 7-Methylxanthine + Oxygen + H2O <=> 7-Methyluric acid + Hydrogen peroxide (R07979, EC 1.17.3.2). Catalysed by xanthine dehydrogenase/oxidase: xdh.

This pathway is Caffeine metabolism - Poecilia reticulata (guppy).
KEGG pathway pret00232
Class: Metabolism > Biosynthesis of other secondary metabolites
